N-acetylmuramate degradation in Rubripirellula lacrimiformis

Class: Amino-sugar metabolism. Proteins placed by automatic annotation (unreviewed entries).

Member: N-acetylmuramic acid 6-phosphate etherase (EC 4.2.1.126). Genes: murQ (K227x_02260, A0A517N3Y8)
  N-acetyl-D-muramate 6-phosphate + H2O = N-acetyl-D-glucosamine 6-phosphate + (R)-lactate [RHEA:26410]
